D-ribose degradation in Vineibacter terrae

Class: Carbohydrate metabolism. Proteins placed by automatic annotation (unreviewed entries).

Sub-pathway: D-ribose 5-phosphate from beta-D-ribopyranose
Step 2 of 2: ribokinase (EC 2.7.1.15). Genes: rbsK (FHP25_04050, A0A5C8PU85)
  D-ribose + ATP = D-ribose 5-phosphate + ADP + H(+) [RHEA:13697]
